Chorismate biosynthesis in Longispora fulva

Class: Metabolic intermediate biosynthesis. Proteins placed by automatic annotation (unreviewed entries).

Sub-pathway: chorismate from D-erythrose 4-phosphate and phosphoenolpyruvate
Step 1 of 7: 3-deoxy-7-phosphoheptulonate synthase (EC 2.5.1.54). Genes: IW245_007220 (A0A8J7GMG3), IW245_007760 (A0A8J7GN92), IW245_002145 (A0A8J7KJW4)
  D-erythrose 4-phosphate + phosphoenolpyruvate + H2O = 7-phospho-2-dehydro-3-deoxy-D-arabino-heptonate + phosphate [RHEA:14717]
Step 2 of 7: 3-dehydroquinate synthase (EC 4.2.3.4). Genes: aroB (IW245_008005, A0A8J7H0B9)
  7-phospho-2-dehydro-3-deoxy-D-arabino-heptonate = 3-dehydroquinate + phosphate [RHEA:21968]
Step 3 of 7: 3-dehydroquinate dehydratase (EC 4.2.1.10). Genes: aroQ (IW245_007747, A0A8J7H4S1), aroQ (IW245_008006, A0A8J7KZW4)
  3-dehydroquinate = 3-dehydroshikimate + H2O [RHEA:21096]
Step 5 of 7: shikimate kinase (EC 2.7.1.71). Genes: aroK (IW245_008004, A0A8J7KKY1)
  shikimate + ATP = 3-phosphoshikimate + ADP + H(+) [RHEA:13121]
Step 6 of 7: 3-phosphoshikimate 1-carboxyvinyltransferase (EC 2.5.1.19). Genes: aroA (IW245_002146, A0A8J7GG15), aroA (IW245_004914, A0A8J7KHM5)
  3-phosphoshikimate + phosphoenolpyruvate = 5-O-(1-carboxyvinyl)-3-phosphoshikimate + phosphate [RHEA:21256]
Step 7 of 7: chorismate synthase (EC 4.2.3.5). Genes: aroC (IW245_008003, A0A8J7GYP9)
  5-O-(1-carboxyvinyl)-3-phosphoshikimate = chorismate + phosphate [RHEA:21020]
